CTP biosynthesis via de novo pathway in Coprobacter fastidiosus NSB1 = JCM 33896

Class: Pyrimidine metabolism. Proteins placed by automatic annotation (unreviewed entries).

Sub-pathway: UDP from UMP (UMPK route)
Step 1 of 1: UMP kinase (EC 2.7.4.22). Genes: pyrH (BC742_1913, A0A495VR69)
  UMP + ATP = UDP + ADP [RHEA:24400]

Sub-pathway: CTP from UDP
Step 2 of 2: CTP synthase (glutamine hydrolyzing) (EC 6.3.4.2). Genes: pyrG (BC742_2074, A0A495VMG5)
  UTP + L-glutamine + ATP + H2O = CTP + L-glutamate + ADP + phosphate + 2 H(+) [RHEA:26426]
  UTP + NH4(+) + ATP = CTP + ADP + phosphate + 2 H(+) [RHEA:16597]
  L-glutamine + H2O = L-glutamate + NH4(+) [RHEA:15889]
